# Protein homeostasis > ubiquitin-proteasome system > 26S proteasome > 19S regulatory particle > non-ATPase components > regulatory component RPN2

Organism: Coffea canephora
Source: MapMan bin assignment (PLAZA 5.0)

Genes assigned to this bin (1):
- Cc03_g07730

Identifier: 19.2.5.2.2.2
Parent bin: Protein homeostasis > ubiquitin-proteasome system > 26S proteasome > 19S regulatory particle > non-ATPase components
